# alpha-Linolenic acid metabolism - Pseudomonas entomophila
KEGG pathway pen00592
Organism: Pseudomonas entomophila (Prokaryotes > Bacteria > other Gammaproteobacteria > Pseudomonas)
Projected from a reference pathway through KEGG orthologs, so not all of it need apply to this organism.
Class: Metabolism > Lipid metabolism

Reactions:
3-Oxo-OPC8-CoA => OPC6-CoA. OPC6-CoA + Acetyl-CoA <=> CoA + 3-Oxo-OPC8-CoA (R07891, EC 2.3.1.16). Catalysed by acetyl-CoA acyltransferase: fadA (PSEEN3727).
3-Oxo-OPC6-CoA => OPC4-CoA. OPC4-CoA + Acetyl-CoA <=> CoA + 3-Oxo-OPC6-CoA (R07895, EC 2.3.1.16). Catalysed by acetyl-CoA acyltransferase: fadA.
3-Oxo-OPC4-CoA => (+)-7-Isojasmonic acid CoA. (+)-7-Isojasmonic acid CoA + Acetyl-CoA <=> CoA + 3-Oxo-OPC4-CoA (R07899, EC 2.3.1.16). Catalysed by acetyl-CoA acyltransferase: fadA.
